One subsystem of 16bestgem Ectocarpus crouaniorum 2c MALE, a genome-scale metabolic model of Ectocarpus crouaniorum: 5 reactions and 3 genes.

- D-myo-inositol (1,4,5)-trisphosphate + ATP -> H+ + D-myo-inositol (1,3,4,5)-tetrakisphosphate + ADP in the cytosol. inositol-1,4,5-trisphosphate 3-kinase, encoded by E_crouaniorum_2c_M_contig6_15505_1.
- D-myo-inositol (1,3,4,5)-tetrakisphosphate + ATP -> H+ + D-myo-inositol 1,3,4,5,6-pentakisphosphate + ADP in the cytosol. inositol-1,3,4,5-triphosphate 6-kinase, nucleus, encoded by E_crouaniorum_2c_M_contig6_15505_1.
- ATP + D-myo-inositol 1,3,4,5,6-pentakisphosphate -> ADP + phytate + H+ in the cytosol. ATP:1D-myo-inositol 1,3,4,5,6-pentakisphosphate 2-phosphotransferase, encoded by (E_crouaniorum_2c_M_contig25_7589_1) or (E_crouaniorum_2c_M_contig47_13435_1).
- D-myo-inositol (1,4,5)-trisphosphate + ATP -> H+ + D-myo-inositol (1,4,5,6)-tetrakisphosphate + ADP in the cytosol. ATP:1D-myo-inositol-1,4,5-trisphosphate 6-phosphotransferase, encoded by E_crouaniorum_2c_M_contig6_15505_1.
- D-myo-inositol (1,4,5,6)-tetrakisphosphate + ATP -> H+ + D-myo-inositol 1,3,4,5,6-pentakisphosphate + ADP in the cytosol. ATP:1D-myo-inositol-1,4,5-trisphosphate 6-phosphotransferase, encoded by E_crouaniorum_2c_M_contig6_15505_1.

Genes: E_crouaniorum_2c_M_contig6_15505_1, E_crouaniorum_2c_M_contig25_7589_1, E_crouaniorum_2c_M_contig47_13435_1

Subsystem: 1D-myo-inositol hexakisphosphate biosynthesis I (from Ins(1,4,5)P3)